DUMP biosynthesis in Gossypium mustelinum

Class: Pyrimidine metabolism. Proteins placed by automatic annotation (unreviewed entries).

Sub-pathway: dUMP from dCTP (dUTP route)
Step 2 of 2: dUTP diphosphatase (EC 3.6.1.23). Genes: E1A91_D05G209700v1 (A0A5D2UYY6), E1A91_A05G208000v1 (A0A5D2ZA04)
  dUTP + H2O = dUMP + diphosphate + H(+) [RHEA:10248]
